Phosphatidylglycerol biosynthesis in Asaccharospora irregularis DSM 2635

Class: Phospholipid metabolism. Proteins placed by automatic annotation (unreviewed entries).

Sub-pathway: phosphatidylglycerol from CDP-diacylglycerol
Step 1 of 2: CDP-diacylglycerol--glycerol-3-phosphate 1-phosphatidyltransferase (EC 2.7.8.5). Genes: SAMN04488530_1119 (A0A1M5NLW1)
  a CDP-1,2-diacyl-sn-glycerol + sn-glycerol 3-phosphate = a 1,2-diacyl-sn-glycero-3-phospho-(1'-sn-glycero-3'-phosphate) + CMP + H(+) [RHEA:12593]
